Purine metabolism in unclassified Erysipelatoclostridium (metagenomic species pangenome msp_1700)
Subsystem of Gut microbiome atlas model msp_1700, a genome-scale metabolic model of unclassified Erysipelatoclostridium (metagenomic species pangenome msp_1700). It holds 41 reactions.
The model file names no subsystems; reactions are grouped by the subsystem or pathway that their identifiers have in BiGG, VMH, KEGG or MetaCyc, so a group may be only a fragment of its pathway.

- H2O + ATP -> ADP + Phosphate + H+ in the cytosol. ATP phosphohydrolase (protein-secreting) (EC 3.6.1.3, 3.6.1.5, 3.6.1.8, 3.6.1.15, 3.6.3.1, 3.6.3.2, 3.6.3.3, 3.6.3.4, 3.6.3.5, 3.6.3.6, 3.6.3.7, 3.6.3.8, 3.6.3.9, 3.6.3.10, 3.6.3.11, 3.6.3.12, 3.6.3.14, 3.6.3.15, 3.6.3.16, 3.6.3.17, 3.6.3.18, 3.6.3.19, 3.6.3.20, 3.6.3.21, 3.6.3.22, 3.6.3.23, 3.6.3.24, 3.6.3.25, 3.6.3.26, 3.6.3.27, 3.6.3.28, 3.6.3.29, 3.6.3.30, 3.6.3.31, 3.6.3.32, 3.6.3.33, 3.6.3.34, 3.6.3.35, 3.6.3.36, 3.6.3.37, 3.6.3.38, 3.6.3.39, 3.6.3.40, 3.6.3.41, 3.6.3.42, 3.6.3.43, 3.6.3.44, 3.6.3.46, 3.6.3.47, 3.6.3.48, 3.6.3.49, 3.6.3.50, 3.6.3.51, 3.6.3.52, 3.6.3.53, 3.6.4.1, 3.6.4.2, 3.6.4.3, 3.6.4.4, 3.6.4.5, 3.6.4.6, 3.6.4.7, 3.6.4.8, 3.6.4.9, 3.6.4.10, 3.6.4.11, 3.6.1.-), no gene assigned.
- ATP + GDP <-> ADP + GTP in the cytosol. ATP:nucleoside-diphosphate phosphatransferase (EC 2.7.4.6), no gene assigned.
- ATP + NDP <-> ADP + NTP in the cytosol. ATP:nucleoside-diphosphate phosphatransferase (EC 2.7.4.6), no gene assigned.
- GDP + Phosphoenolpyruvate -> Pyruvate + GTP in the cytosol. GTP:pyruvate O2-phosphotransferase (EC 2.7.1.40), no gene assigned.
- ATP + IDP <-> ADP + ITP in the cytosol. ATP:nucleoside-diphosphate phosphatransferase (EC 2.7.4.6), no gene assigned.
- H2O + L-Glutamine + PRPP -> PPi + L-Glutamate + 5-Phosphoribosylamine in the cytosol. 5-Phosphoribosylamine:pyrophosphate phosphoribosyltransferase (EC 2.4.2.14), no gene assigned.
- ATP + Glycine + 5-Phosphoribosylamine -> ADP + Phosphate + H+ + GAR in the cytosol. 5-Phospho-D-ribosylamine:glycine ligase (ADP-forming) (EC 6.3.4.13), no gene assigned.
- 10-Formyltetrahydrofolate + GAR -> H+ + Tetrahydrofolate + N-Formyl-GAR in the cytosol. 10-Formyltetrahydrofolate:5'-phosphoribosylglycinamide (EC 2.1.2.2), no gene assigned.
- H2O + ATP + L-Glutamine + N-Formyl-GAR -> ADP + Phosphate + L-Glutamate + H+ + 5'-Phosphoribosylformylglycinamidine in the cytosol. 5'-Phosphoribosylformylglycinamide:L-glutamine amido-ligase (EC 6.3.5.3), no gene assigned.
- ATP + 5'-Phosphoribosylformylglycinamidine <-> ADP + Phosphate + H+ + AIR in the cytosol. 2-(Formamido)-N1-(5-phosphoribosyl)acetamidine cyclo-ligase (EC 6.3.3.1), no gene assigned.
- Adenylosuccinate <-> AMP + Fumarate in the cytosol. N6-(1,2-Dicarboxyethyl)AMP AMP-lyase (EC 4.3.2.2), no gene assigned.
- SAICAR <-> Fumarate + AICAR in the cytosol. 1-(5'-Phosphoribosyl)-5-amino-4-(N-succinocarboxamide)-imidazole (EC 4.3.2.2), no gene assigned.
- 10-Formyltetrahydrofolate + AICAR -> Tetrahydrofolate + FAICAR in the cytosol. 10-Formyltetrahydrofolate:5'-phosphoribosyl-5-amino-4- (EC 2.1.2.3), no gene assigned.
- H2O + IMP <-> FAICAR in the cytosol. IMP 1,2-hydrolase (decyclizing) (EC 3.5.4.10), no gene assigned.
- H2O + NAD + IMP <-> NADH + H+ + XMP in the cytosol. IMP:NAD+ oxidoreductase (EC 1.1.1.205), no gene assigned.
- H2O + ATP + L-Glutamine + XMP -> PPi + AMP + L-Glutamate + H+ + GMP in the cytosol. Xanthosine-5'-phosphate:L-glutamine amido-ligase (AMP-forming) (EC 6.3.5.2), no gene assigned.
- ATP + GMP <-> ADP + GDP in the cytosol. ATP:(d)GMP phosphotransferase (EC 2.7.4.8), no gene assigned.
- Phosphate + H+ + Adenosine <-> Adenine + Ribose 1-phosphate in the cytosol. Adenosine:orthophosphate ribosyltransferase (EC 2.4.2.1), no gene assigned.
- PRPP + Adenine -> PPi + AMP in the cytosol. AMP:pyrophosphate phosphoribosyltransferase (EC 2.4.2.7, 2.4.2.8), no gene assigned.
- H2O + H+ + Adenine -> NH3 + HYXN in the cytosol. Adenine aminohydrolase (EC 3.5.4.2), no gene assigned.
- H2O + NAD + HYXN <-> NADH + H+ + XAN in the cytosol. Xanthine:NAD+ oxidoreductase (EC 1.17.1.4, 1.1.1.204), no gene assigned.
- H2O + NAD + XAN -> NADH + H+ + Urate in the cytosol. xanthine:NAD+ oxidoreductase (EC 1.17.1.4, 1.1.1.204), no gene assigned.
- PRPP + XAN -> PPi + XMP in the cytosol. XMP:pyrophosphate phosphoribosyltransferase (EC 2.4.2.22, 2.4.2.8), no gene assigned.
- Phosphate + H+ + Xanthosine <-> XAN + Ribose 1-phosphate in the cytosol. Xanthosine:orthophosphate ribosyltransferase (EC 2.4.2.1), no gene assigned.
- Phosphate + H+ + Inosine <-> HYXN + Ribose 1-phosphate in the cytosol. inosine:orthophosphate ribosyltransferase (EC 2.4.2.1, 2.4.2.15), no gene assigned.
- Phosphate + H+ + Deoxyinosine <-> HYXN + deoxyribose-1-phosphate in the cytosol. Deoxyinosine:orthophosphate ribosyltransferase (EC 2.4.2.1, 2.4.2.4), no gene assigned.
- Phosphate + H+ + Deoxyguanosine <-> Guanine + deoxyribose-1-phosphate in the cytosol. Deoxyguanosine:orthophosphate ribosyltransferase (EC 2.4.2.1, 2.4.2.4), no gene assigned.
- PRPP + Guanine -> PPi + GMP in the cytosol. GMP:pyrophosphate phosphoribosyltransferase (EC 2.4.2.7, 2.4.2.8, 2.4.2.22), no gene assigned.
- Phosphate + H+ + Guanosine <-> Guanine + Ribose 1-phosphate in the cytosol. guanosine:orthophosphate ribosyltransferase (EC 2.4.2.1, 2.4.2.15), no gene assigned.
- Phosphate + H+ + Deoxyadenosine <-> Adenine + deoxyribose-1-phosphate in the cytosol. Deoxyadenosine:orthophosphate ribosyltransferase (EC 2.4.2.1, 2.4.2.4), no gene assigned.
- H+ + Deoxyguanosine + Triphosphate -> H2O + dGTP in the cytosol. dGTP triphosphohydrolase (EC 3.1.5.1), no gene assigned.
- ATP + dGDP <-> ADP + dGTP in the cytosol. ATP:nucleoside-diphosphate phosphatransferase (EC 2.7.4.6), no gene assigned.
- ATP + dGMP <-> ADP + dGDP in the cytosol. ATP:(d)GMP phosphotransferase (EC 2.7.4.12, 2.7.4.8), no gene assigned.
- Phosphoenolpyruvate + dGDP -> Pyruvate + dGTP in the cytosol. dATP:pyruvate O2-phosphotransferase (EC 2.7.1.40), no gene assigned.
- H2O + 2 H+ + Allantoate -> CO2 + NH3 + Ureidoglycine in the cytosol. allantoate amidinohydrolase (decarboxylating) (EC 3.5.3.9), no gene assigned.
- ATP + dIDP <-> ADP + dITP in the cytosol. ATP:nucleoside-diphosphate phosphatransferase (EC 2.7.4.6), no gene assigned.
- PRPP + 5-Amino-4-imidazolecarboxyamide -> PPi + AICAR in the cytosol. 1-(5'-Phosphoribosyl)-5-amino-4-imidazolecarboxamide:pyrophosphate (EC 2.4.2.7), no gene assigned.
- ATP + L-Aspartate + 5'-Phosphoribosyl-4-carboxy-5-aminoimidazole -> ADP + Phosphate + 2 H+ + SAICAR in the cytosol. 1-(5-Phosphoribosyl)-5-amino-4-carboxyimidazole:L-aspartate ligase (EC 6.3.2.6), no gene assigned.
- 5'-Phosphoribosyl-4-carboxy-5-aminoimidazole -> H+ + 5-phosphoribosyl-5-carboxyaminoimidazole in the cytosol. 5-carboxyamino-1-(5-phospho-D-ribosyl)imidazole carboxymutase (EC 5.4.99.18), no gene assigned.
- GDP + trdrd -> H2O + dGDP + trdox in the cytosol. Ribonucleotide reductase: GDP (EC 1.17.4.1), no gene assigned.
- GTP + trdrd -> H2O + dGTP + trdox in the cytosol. Ribonucleotide reductase: GTP (EC 1.17.4.2), no gene assigned.